EMBL GEMs Burkholderia gladioli ATCC 10248: Pyruvate metabolism
Organism: Burkholderia gladioli ATCC 10248
12 reactions and 15 genes.
The model file names no subsystems; reactions are grouped by the subsystem or pathway that their identifiers have in BiGG, VMH, KEGG or MetaCyc, so a group may be only a fragment of its pathway.

1. Acetate kinase, EC 2.7.2.15
   Acetate + ATP ⇌ Acetyl phosphate + ADP  (cytosol)
   Genes: WP_025096524.1

2. Acetyl-CoA synthetase, EC 6.2.1.1
   Acetate + ATP + CoA → Acetyl-CoA + AMP + Diphosphate  (cytosol)
   Genes: WP_036049818.1

3. Acetaldehyde dehydrogenase (acetylating), EC 1.2.1.10
   Acetaldehyde + CoA + NAD+ ⇌ Acetyl-CoA + H+ + NADH  (cytosol)
   Genes: JKG63_RS30750 [WP_013689124_1]

4. Succinyl-CoA:acetate CoA transferase, EC 2.8.3.18
   Acetate + Succinyl-CoA ⇌ Acetyl-CoA + Succinate  (cytosol)
   Genes: JKG63_RS23275 [WP_013690444_1]

5. Aldose reductase (acetol)
   Acetol + H+ + NADPH → (S)-Propane-1,2-diol + NADP+  (cytosol)

6. D-Lactaldehyde NAD+ oxidoreductase (glutathione-formylating)
   Reduced glutathione + D-Lactaldehyde + NAD+ ⇌ H+ + (R)-S-Lactoylglutathione + NADH  (cytosol)
   Genes: JKG63_RS15635 [WP_013699226_1]

7. D-lactate dehydrogenase, EC 1.1.1.28
   D-Lactate + NAD+ ⇌ H+ + NADH + Pyruvate  (cytosol)
   Genes: WP_036055295.1

8. Pyruvate flavodoxin oxidoreductase, EC 1.2.7.-, 1.2.7.1
   CoA + H+ + Pyruvate + Flavodoxin (oxidized) - obsolete → Acetyl-CoA + CO2 + Flavodoxin (reduced) - obsolete  (cytosol)
   Genes: (JKG63_RS20700 [WP_013690936_1] and WP_036056475.1) or (WP_036051258.1 and WP_036056475.1)

9. L LACD
   L-Lactate + 2 Ferricytochrome c → Pyruvate + 2 Ferrocytochrome c C42H53FeN8O6S2  (cytosol)
   Genes: WP_036055373.1

10. Oxaloacetate decarboxylase, EC 4.1.1.3
   H+ + Oxaloacetate → CO2 + Pyruvate  (cytosol)
   Genes: eda [WP_013696640_1]

11. Alcohol dehydrogenase  reverse rxn  acetaldehyde   ethanol, EC 1.1.1.71
   Acetaldehyde + H+ + NADH → Ethanol + NAD+  (cytosol)
   Genes: WP_036050149.1 or WP_036056766.1

12. Alcohol dehydrogenase (ethanol), EC 1.1.1.71
   Ethanol + NAD+ ⇌ Acetaldehyde + H+ + NADH  (cytosol)
   Genes: JKG63_RS15635 [WP_013699226_1] or WP_036054024.1 or JKG63_RS20570 [WP_036055702_1] or WP_036056766.1

Genes: JKG63_RS30750, WP_025096524.1, WP_036049818.1, WP_036050149.1, WP_036056766.1, JKG63_RS15635, WP_036054024.1, JKG63_RS20570, WP_036055295.1, WP_036055373.1, eda, JKG63_RS20700, WP_036056475.1, WP_036051258.1, JKG63_RS23275